Organism: Arabidopsis thaliana
Source: MapMan bin assignment (MapMan store resource 532)

Genes assigned to this bin (1):
- BTR1L (binding to TOMV RNA 1L (long form))

MapMan bin: External stimuli response > virus > virus infection > resistance factor (BTR1)
Identifier: 26.11.3.2
Parent bin: External stimuli response > virus > virus infection
